L-histidine biosynthesis in Aspergillus tanneri

Class: Amino-acid biosynthesis. Proteins placed by automatic annotation (unreviewed entries).

Sub-pathway: L-histidine from 5-phospho-alpha-D-ribose 1-diphosphate
Step 1 of 9: ATP phosphoribosyltransferase (EC 2.4.2.17). Genes: EYZ11_001197 (A0A4S3JV61)
  1-(5-phospho-beta-D-ribosyl)-ATP + diphosphate = 5-phospho-alpha-D-ribose 1-diphosphate + ATP [RHEA:18473]
Step 3 of 9: phosphoribosyl-AMP cyclohydrolase (EC 3.5.4.19); phosphoribosyl-ATP diphosphatase (EC 3.6.1.31); histidinol dehydrogenase (EC 1.1.1.23). Genes: EYZ11_004880 (A0A4S3JLQ2)
  1-(5-phospho-beta-D-ribosyl)-5'-AMP + H2O = 1-(5-phospho-beta-D-ribosyl)-5-[(5-phospho-beta-D-ribosylamino)methylideneamino]imidazole-4-carboxamide [RHEA:20049]
  1-(5-phospho-beta-D-ribosyl)-ATP + H2O = 1-(5-phospho-beta-D-ribosyl)-5'-AMP + diphosphate + H(+) [RHEA:22828]
  L-histidinol + 2 NAD(+) + H2O = L-histidine + 2 NADH + 3 H(+) [RHEA:20641]
Step 4 of 9: 1-(5-phosphoribosyl)-5-[(5-phosphoribosylamino)methylideneamino]imidazole-4-carboxamide isomerase (EC 5.3.1.16). Genes: EYZ11_004993 (A0A4S3JPX4)
  1-(5-phospho-beta-D-ribosyl)-5-[(5-phospho-beta-D-ribosylamino)methylideneamino]imidazole-4-carboxamide = 5-[(5-phospho-1-deoxy-D-ribulos-1-ylimino)methylamino]-1-(5-phospho-beta-D-ribosyl)imidazole-4-carboxamide [RHEA:15469]
Step 5 of 9: imidazole glycerol-phosphate synthase (EC 4.3.2.10); glutaminase (EC 3.5.1.2). Genes: EYZ11_005024 (A0A4S3JJ04)
  5-[(5-phospho-1-deoxy-D-ribulos-1-ylimino)methylamino]-1-(5-phospho-beta-D-ribosyl)imidazole-4-carboxamide + L-glutamine = D-erythro-1-(imidazol-4-yl)glycerol 3-phosphate + 5-amino-1-(5-phospho-beta-D-ribosyl)imidazole-4-carboxamide + L-glutamate + H(+) [RHEA:24793]
  L-glutamine + H2O = L-glutamate + NH4(+) [RHEA:15889]
Step 6 of 9: imidazoleglycerol-phosphate dehydratase (EC 4.2.1.19). Genes: EYZ11_008619 (A0A4S3JA16)
  D-erythro-1-(imidazol-4-yl)glycerol 3-phosphate = 3-(imidazol-4-yl)-2-oxopropyl phosphate + H2O [RHEA:11040]
Step 8 of 9: histidinol-phosphatase (EC 3.1.3.15). Genes: EYZ11_001288 (A0A4V3UQI7)
  L-histidinol phosphate + H2O = L-histidinol + phosphate [RHEA:14465]
